# Epithelial cell signaling in Helicobacter pylori infection - Helicobacter mustelae
KEGG pathway hms05120
Organism: Helicobacter mustelae (Prokaryotes > Bacteria > Campylobacterota > Helicobacter)
Genes are placed on KEGG's reference pathway by orthology. The organism may not use every step.
Class: Human Diseases > Infectious disease: bacterial

Two major virulence factors of H. pylori are the vacuolating cytotoxin (VacA) and the cag type-IV secretion system (T4SS) and its translocated effector protein, cytotoxin-associated antigen A (CagA). VacA binds to lipid rafts and glycosylphosphatidylinositol-anchored proteins (GPI-APs) of the target cell membrane. After insertion into the plasma membrane, VacA channels are endocytosed and eventually reach late endosomal compartments, increasing their permeability to anions with enhancement of the electrogenic vacuolar ATPase (v-ATPase) proton pump. In the presence of weak bases, osmotically active acidotropic ions will accumulate in the endosomes. This leads to water influx and vesicle swelling, an essential step in vacuole formation. In addition, it is reported that the VacA cleavage product binds to the tyrosine phosphatase receptor zeta (Ptprz) on epithelial cells and the induced signaling leads to the phosphorylation of the G protein-coupled receptor kinase-interactor 1 (Git1) and induces ulcerogenesis in mice. The other virulence factor cag T4SS mediates the translocation of the effector protein CagA, which is subsequently phosphorylated by a Src kinase. Phosphorylated CagA interacts with the protein tyrosine phosphatase SHP-2, thus stimulating its phosphatase activity. Activated SHP-2 is able to induce MAPK signalling through Ras/Raf-dependent and -independent mechanisms. Deregulation of this pathway by CagA may lead to abnormal proliferation and movement of gastric epithelial cells.

Interactions and regulation (reference wiring, genes placed by orthology):
- Key: -> activation, -| inhibition, => induced expression, =| repressed expression, --- binding, -+- dissociation, ..> indirect effect, -/- lost interaction, ... state change.
- ureI is linked to the complex of ureB/ureB2 + ureA/ureA2 via Urea
- Ammonia is linked to the complex of ureB/ureB2 + ureA/ureA2 (relation type not given)

Genes:
- ureB (HMU03060): urease alpha subunit [K01428; EC 3.5.1.5]
- ureB2 (HMU13010): urease alpha subunit [K01428; EC 3.5.1.5]
- ureI (HMU03070): putative Urease accessory protein UreI [K03191]
- HMU02630: putative protease [K08303; EC 3.4.-.-]
- ureA (HMU03050): fusion of urease beta and gamma subunits [K14048; EC 3.5.1.5]
- ureA2 (HMU13020): putative fusion of urease beta and gamma subunits [K14048; EC 3.5.1.5]
